Protein homeostasis > ubiquitin-proteasome system > N-degron pathways > Arg/N-degron pathway
Miscanthus sinensis, MapMan bin assignment (PLAZA 5.0)

Identifier: 19.2.1.2
Parent bin: Protein homeostasis > ubiquitin-proteasome system > N-degron pathways
Child terms with annotated genes: Protein homeostasis > ubiquitin-proteasome system > N-degron pathways > Arg/N-degron pathway > N-terminal modification (23); Protein homeostasis > ubiquitin-proteasome system > N-degron pathways > Arg/N-degron pathway > Arg/N-recognin activities (4)

Protein homeostasis > ubiquitin-proteasome system > N-degron pathways > Arg/N-degron pathway > N-terminal modification (23):
- Misin01G146500
- Misin06G033800
- Misin17G127400
- Misin07G201000
- Misin04G149100
- Misin06G268200
- Misin16G151500
- Misin16G252200
- Misin18G192500
- Misin19G186600
- Misin12G266700
- Misin17G265100
- Misin16G114100
- Misin02G117100
- Misin14G168600
- Misin03G139800
- Misin04G215800
- Misin17G159300
- Misin05G277900
- Misin03G195000
- Misin05G039500
- Misin13G199100
- Misin01G146800

Protein homeostasis > ubiquitin-proteasome system > N-degron pathways > Arg/N-degron pathway > Arg/N-recognin activities (4):
- Misin08G204500
- Misin06G078300
- Misin05G072100
- Misin07G410200
